TRNA-queuosine biosynthesis in Marinicella litoralis

Class: tRNA modification. Proteins placed by automatic annotation (unreviewed entries).

Member: preQ1 synthase (EC 1.7.1.13). Genes: queF (C8D91_1523, A0A4R6XQ68)
  7-aminomethyl-7-carbaguanine + 2 NADP(+) = 7-cyano-7-carbaguanine + 2 NADPH + 3 H(+) [RHEA:13409]
Member: tRNA-guanosine(34) preQ1 transglycosylase (EC 2.4.2.29). Genes: tgt (C8D91_2258, A0A4V3DHI6)
  7-aminomethyl-7-carbaguanine + guanosine(34) in tRNA = 7-aminomethyl-7-carbaguanosine(34) in tRNA + guanine [RHEA:24104]
Member: S-adenosylmethionine:tRNA ribosyltransferase-isomerase (EC 2.4.99.17). Genes: queA (C8D91_1139, A0A4R6XWV3)
  7-aminomethyl-7-carbaguanosine(34) in tRNA + S-adenosyl-L-methionine = epoxyqueuosine(34) in tRNA + adenine + L-methionine + 2 H(+) [RHEA:32155]
Member: epoxyqueuosine reductase (EC 1.17.99.6). Genes: queG (C8D91_1255, A0A4R6XS60)
  epoxyqueuosine(34) in tRNA + AH2 = queuosine(34) in tRNA + A + H2O [RHEA:32159]
